O-Antigen nucleotide sugar biosynthesis - Romboutsia hominis
KEGG pathway rhom00541
Organism: Romboutsia hominis (Prokaryotes > Bacteria > Clostridia > Romboutsia)
Derived from the reference map by orthology, which does not show that the pathway is active here.
Only part of this genome's gene assignments is listed here.
Class: Metabolism > Glycan biosynthesis and metabolism

## Reactions
  UDP-N-acetyl-alpha-D-glucosamine <=> UDP-N-acetyl-D-mannosamine (R00420, EC 5.1.3.14). Catalysed by UDP-N-acetylglucosamine 2-epimerase (non-hydrolysing): FRIFI_1739.
  N-Acetylneuraminate => N-Acetyl-D-mannosamine. N-Acetylneuraminate <=> N-Acetyl-D-mannosamine + Pyruvate (R01811, EC 4.1.3.3). Catalysed by N-acetylneuraminate lyase: FRIFI_1561.
  N-Acetyl-alpha-D-glucosamine 1-phosphate => UDP-N-acetyl-alpha-D-glucosamine. UTP + N-Acetyl-alpha-D-glucosamine 1-phosphate <=> Diphosphate + UDP-N-acetyl-alpha-D-glucosamine (R00416, EC 2.7.7.23). Catalysed by bifunctional UDP-N-acetylglucosamine pyrophosphorylase / glucosamine-1-phosphate N-acetyltransferase: FRIFI_0024.
